L-methionine biosynthesis via de novo pathway in Octopus sinensis

Class: Amino-acid biosynthesis. Proteins placed by automatic annotation (unreviewed entries).

Sub-pathway: L-methionine from L-homocysteine (MetH route)
Step 1 of 1: methionine synthase (EC 2.1.1.13). Genes: LOC115217904 (A0A7E6F8F4)
  (6S)-5-methyl-5,6,7,8-tetrahydrofolate + L-homocysteine = (6S)-5,6,7,8-tetrahydrofolate + L-methionine [RHEA:11172]

Not placed at a step:
Other members. Genes: LOC115222981 (A0A6P7TDQ9), LOC115222167 (A0A6P7TDT6), LOC115223003 (A0A6P7THN0), LOC115222737 (A0A7E6FJC2)
